One subsystem of Lactobacillus sp. N54.MGS-719 (Tjmoutinho/Lactobacillus), a genome-scale metabolic model of Lactobacillus sp.: 6 reactions and 5 genes.
The model file names no subsystems; reactions are grouped by the subsystem or pathway that their identifiers have in BiGG, VMH, KEGG or MetaCyc, so a group may be only a fragment of its pathway.

- ATP + Thiamin ⇌ AMP + TPP + H+ in the cytosol. ATP:thiamine diphosphotransferase (EC 2.7.6.2), encoded by 1637512_._3_._peg_._981.
- ATP + H+ + Thiamine phosphate ⇌ ADP + TPP in the cytosol. ATP:thiamin-phosphate phosphotransferase (EC 2.7.4.16), encoded by 1637512_._3_._peg_._1225.
- H2O + Thiamin → H+ + Toxopyrimidine + 4-Methyl-5--2-hydroxyethyl-thiazole in the cytosol. Thiamin hydrolase (EC 3.5.99.2), encoded by 1637512_._3_._peg_._1724.
- ATP + Toxopyrimidine ⇌ ADP + H+ + 4-Amino-5-phosphomethyl-2-methylpyrimidine in the cytosol. ATP:4-amino-5-hydroxymethyl-2-methylpyrimidine 5-phosphotransferase (EC 2.7.1.49), encoded by 1637512_._3_._peg_._1475.
- ATP + H+ + 4-Amino-5-phosphomethyl-2-methylpyrimidine ⇌ ADP + 4-Amino-2-methyl-5-diphosphomethylpyrimidine in the cytosol. ATP:4-amino-2-methyl-5-phosphomethylpyrimidine phosphotransferase (EC 2.7.4.7), encoded by 1637512_._3_._peg_._1475.
- Pyruvate + H+ + Glyceraldehyde3-phosphate → CO2 + 1-deoxy-D-xylulose5-phosphate in the cytosol. 1-Deoxy-D-xylulose-5-phosphate pyruvate-lyase (carboxylating) (EC 2.2.1.7), encoded by 1637512_._3_._peg_._1172.

Genes: 1637512_._3_._peg_._1475, 1637512_._3_._peg_._981, 1637512_._3_._peg_._1724, 1637512_._3_._peg_._1172, 1637512_._3_._peg_._1225

Subsystem: Thiamine metabolism